5-phospho-alpha-D-ribose 1-diphosphate biosynthesis in Sulfuriferula plumbiphila

Class: Metabolic intermediate biosynthesis. Proteins placed by automatic annotation (unreviewed entries).

Sub-pathway: 5-phospho-alpha-D-ribose 1-diphosphate from D-ribose 5-phosphate (route I)
Step 1 of 1: ribose-phosphate diphosphokinase (EC 2.7.6.1). Genes: prs (TPL01_07000, A0A512L512)
  D-ribose 5-phosphate + ATP = 5-phospho-alpha-D-ribose 1-diphosphate + AMP + H(+) [RHEA:15609]
